# Vancomycin resistance - Cyanobacterium endosymbiont of Rhopalodia gibberula
KEGG pathway cer01502
Organism: Cyanobacterium endosymbiont of Rhopalodia gibberula (Prokaryotes > Bacteria > Cyanobacteriota > unclassified Cyanobacteria)
Projected from a reference pathway through KEGG orthologs, so not all of it need apply to this organism.
Class: Human Diseases > Drug resistance: antimicrobial

Genes
  RGRSB_1841: peptidase M15D vanX D-ala-D-ala dipeptidase [K08641; EC 3.4.13.22]
  ddl (RGRSB_1259): D-alanyl-alanine synthetase A [K01921; EC 6.3.2.4]
  alr (RGRSB_1928): alanine racemase [K01775; EC 5.1.1.1]
  murF (RGRSB_0217): UDP-N-acetylmuramoyl-tripeptide--D-alanyl-D-alanine ligase [K01929; EC 6.3.2.10]
  mraY (RGRSB_0502): phospho-N-acetylmuramoyl-pentapeptide-transferase [K01000; EC 2.7.8.13]
  murG (RGRSB_1500): UDP-N-acetylglucosamine--N-acetylmuramyl-(pentapeptide) pyrophosphoryl -undecaprenol N-acetylglucosamine transferase [K02563; EC 2.4.1.227]
  RGRSB_0269: carboxypeptidase [K07260; EC 3.4.17.14]
